Gluconeogenesis in Corynebacterium epidermidicanis

Class: Carbohydrate biosynthesis. Proteins placed by automatic annotation (unreviewed entries).

Member: phosphoenolpyruvate carboxykinase (GTP) (EC 4.1.1.32). Genes: pckG (CEPID_11570, A0A0G3GZB4)
  oxaloacetate + GTP = phosphoenolpyruvate + GDP + CO2 [RHEA:10388]
Member: fructose-bisphosphatase (EC 3.1.3.11). Genes: glpX (CEPID_04500, A0A0G3GNH8)
  beta-D-fructose 1,6-bisphosphate + H2O = beta-D-fructose 6-phosphate + phosphate [RHEA:11064]
Member: glucose-6-phosphate isomerase (EC 5.3.1.9). Genes: pgi (CEPID_03855, A0A0G3GNF0)
  alpha-D-glucose 6-phosphate = beta-D-fructose 6-phosphate [RHEA:11816]
Member: triose-phosphate isomerase (EC 5.3.1.1). Genes: tpiA (CEPID_06760, A0A0G3GRM1)
  D-glyceraldehyde 3-phosphate = dihydroxyacetone phosphate [RHEA:18585]
Member: pyruvate carboxylase (EC 6.4.1.1). Genes: CEPID_02845 (A0A0G3GMT4)
  hydrogencarbonate + pyruvate + ATP = oxaloacetate + ADP + phosphate + H(+) [RHEA:20844]
